A KEGG organism pathway
Organism: Acidobacterium capsulatum (Prokaryotes > Bacteria > Acidobacteriota > Acidobacterium)
Derived from the reference map by orthology, which does not show that the pathway is active here.

Genes:
* recJ (ACP_1001): single-stranded-DNA-specific exonuclease RecJ [K07462; EC 3.1.-.-]
* ssb (ACP_0958): single-strand binding protein [K03111]
* ACP_1190: single-strand binding protein subfamily, putative [K03111]
* ACP_3252: single-strand binding domain protein [K03111]
* recO (ACP_0593): DNA repair protein RecO [K03584]
* recR (ACP_0511): recombination protein RecR [K06187]
* ACP_1517: hypothetical protein [K03553]
* ACP_3199: hypothetical protein [K03553]
* recA (ACP_3307): recA protein [K03553]
* ruvA (ACP_2054): Holliday junction DNA helicase RuvA [K03550]
* ruvB (ACP_2080): Holliday junction DNA helicase RuvB [K03551; EC 5.6.2.4]
* ruvC (ACP_0531): crossover junction endodeoxyribonuclease RuvC [K01159; EC 3.1.21.10]
* recG (ACP_1743): ATP-dependent DNA helicase RecG [K03655; EC 5.6.2.4]
* ACP_2163: ATPase, AAA family [K03655; EC 5.6.2.4]
* dnaE3 (ACP_3484): DNA polymerase III, alpha subunit [K02337; EC 2.7.7.7]
* dnaN (ACP_2196): DNA polymerase III, beta subunit [K02338; EC 2.7.7.7]
* dnaX (ACP_0491): DNA polymerase III, subunits gamma and tau [K02343; EC 2.7.7.7]
* holA (ACP_1997): DNA polymerase III, delta subunit [K02340; EC 2.7.7.7]
* ACP_2987: DNA polymerase III, delta prime subunit [K02341; EC 2.7.7.7]
* priA (ACP_0611): primosomal protein N' [K04066; EC 5.6.2.4]

Name of this pathway: Homologous recombination - Acidobacterium capsulatum
KEGG pathway aca03440
Class: Genetic Information Processing > Replication and repair

Homologous recombination (HR) is essential for the accurate repair of DNA double-strand breaks (DSBs), potentially lethal lesions. HR takes place in the late S-G2 phase of the cell cycle and involves the generation of a single-stranded region of DNA, followed by strand invasion, formation of a Holliday junction, DNA synthesis using the intact strand as a template, branch migration and resolution. It is investigated that RecA/Rad51 family proteins play a central role. The breast cancer susceptibility protein Brca2 and the RecQ helicase BLM (Bloom syndrome mutated) are tumor suppressors that maintain genome integrity, at least in part, through HR.
